GDP-L-fucose biosynthesis via de novo pathway in Antrodiella citrinella

Class: Nucleotide-sugar biosynthesis. Proteins placed by automatic annotation (unreviewed entries).

Other members. Genes: EUX98_g8518 (A0A4S4MCJ7)
